Organism: Brassica rapa
Source: PlantRegMap
Method: promoter motif matches that lie in conserved elements or pass the FunTFBS conservation filter

Targets with a functional binding site (FunTFBS) (14):
LOC103835413, LOC103837070, LOC103837984, LOC103838175, LOC103838194, LOC103846036, LOC103846598, LOC103847091, LOC103855886, LOC103861891, LOC103864124, LOC103866622, LOC103868625, LOC103869117

Targets with a motif in a conserved element (125):
LOC103850261 LOC103864698 LOC103871475 LOC103831623 LOC103833369 LOC103838221 LOC103846813 LOC103840738 LOC103830330 LOC103831294 LOC103831900 LOC103844056 LOC103852574 LOC103851936 LOC103831334 LOC103866714 LOC103857747 LOC103827675 LOC103838138 LOC103840211 LOC103849030 LOC103857230 LOC103830696 LOC103847424 LOC103831067
LOC103828836 LOC103835635 LOC103831473 LOC103837045 LOC103863793 LOC103831336 LOC103868454 LOC103868108 LOC103846894 LOC103839412 LOC103854831 LOC103859714 LOC103870389 LOC103831902 LOC103829489 LOC103831924 LOC103854646 LOC103865650 LOC103827938 LOC103869639 LOC103871259 LOC103850159 LOC103846505 LOC103865684 LOC103860506
TRNAV-AAC LOC103847420 LOC103843300 LOC103833013 LOC103830385 LOC103837511 LOC103874427 LOC103847206 LOC103829842 LOC103832273 LOC103860346 LOC103845423 LOC103857017 LOC103846800 LOC103833896 LOC103872818 LOC103869722 LOC103852942 TRNAW-CCA LOC103857128 LOC103845610 LOC103828821 LOC103854917 LOC103864044 LOC103836025
LOC103832373 LOC103829522 LOC103851776 LOC103842898 LOC103844945 LOC103862470 LOC103859300 LOC103827676 LOC103843939 TRNAI-AAU LOC103855608 LOC103859579 LOC103828402 LOC103849163 LOC103869482 LOC103859715 LOC103851609 LOC103852737 LOC103873862 LOC103850350 LOC103839402 LOC103853478 LOC103873593 LOC103850419 LOC103862529
LOC103845413 LOC103834653 LOC103846801 LOC103845424 LOC103855481 LOC103870388 LOC103856727 LOC103837651 LOC103866454 LOC103844019 LOC103874064 LOC103856657 LOC103841669 LOC103846498 LOC103873783 LOC103870908 LOC103851234 LOC103853501 LOC103875321 LOC103874830 LOC103869677 LOC103854844 MIR5712 LOC103839192 LOC103838143

Regulon: LOC103870141 targets
Product: two-component response regulator ARR2
